Organism: Micromonas commoda
Source: MapMan bin assignment (PLAZA 5.0)

Component EPL1 (1):
MCO08G116

Component EAF6 (1):
MCO10G151

Component HAM (3):
MCO09G855, MCO10G130, MCO10G273

Methylation reader component ING1 (1):
MCO16G516

MapMan bin: Chromatin organisation > post-translational histone modification > histone acetylation > NuA4 histone acetyltransferase complex > Piccolo module
Identifier: 12.3.1.1.1
Parent bin: Chromatin organisation > post-translational histone modification > histone acetylation > NuA4 histone acetyltransferase complex
Child terms with annotated genes: Chromatin organisation > post-translational histone modification > histone acetylation > NuA4 histone acetyltransferase complex > Piccolo module > component EPL1 (1); Chromatin organisation > post-translational histone modification > histone acetylation > NuA4 histone acetyltransferase complex > Piccolo module > component EAF6 (1); Chromatin organisation > post-translational histone modification > histone acetylation > NuA4 histone acetyltransferase complex > Piccolo module > acetyltransferase component HAM (3); Chromatin organisation > post-translational histone modification > histone acetylation > NuA4 histone acetyltransferase complex > Piccolo module > methylation reader component ING1 (1)
